GMP biosynthesis in Microcystis panniformis FACHB-1757

Class: Purine metabolism. Proteins placed by automatic annotation (unreviewed entries).

Sub-pathway: GMP from XMP (L-Gln route)
Step 1 of 1: GMP synthase (glutamine-hydrolyzing) (EC 6.3.5.2). Genes: guaA (VL20_3049, A0A0K1S1Q5)
  XMP + L-glutamine + ATP + H2O = GMP + L-glutamate + AMP + diphosphate + 2 H(+) [RHEA:11680]
